MapMan bin: Protein homeostasis > protein quality control > smallHsp holdase chaperone activities > class-C-VI protein
Species: Coffea canephora
Database: MapMan bin assignment (PLAZA 5.0)
Identifier: 19.1.8.6
Parent bin: Protein homeostasis > protein quality control > smallHsp holdase chaperone activities

Genes assigned to this bin (1):
- Cc05_g13150
